Protoporphyrin-IX biosynthesis in Aureliella helgolandensis

Class: Porphyrin-containing compound metabolism. Proteins placed by automatic annotation (unreviewed entries).

Sub-pathway: 5-aminolevulinate from L-glutamyl-tRNA(Glu)
Step 1 of 2: glutamyl-tRNA reductase (EC 1.2.1.70). Genes: hemA (Q31a_65300, A0A518GHQ8)
  (S)-4-amino-5-oxopentanoate + tRNA(Glu) + NADP(+) = L-glutamyl-tRNA(Glu) + NADPH + H(+) [RHEA:12344]
Step 2 of 2: glutamate-1-semialdehyde 2,1-aminomutase (EC 5.4.3.8). Genes: hemL2 (Q31a_26550, A0A518G6X4)
  (S)-4-amino-5-oxopentanoate = 5-aminolevulinate [RHEA:14265]

Sub-pathway: coproporphyrinogen-III from 5-aminolevulinate
Step 1 of 4: porphobilinogen synthase (EC 4.2.1.24). Genes: hemB (Q31a_15720, A0A518G3V2)
  2 5-aminolevulinate = porphobilinogen + 2 H2O + H(+) [RHEA:24064]
Step 4 of 4: uroporphyrinogen decarboxylase (EC 4.1.1.37). Genes: hemE (Q31a_00370, A0A518FZH1)
  uroporphyrinogen III + 4 H(+) = coproporphyrinogen III + 4 CO2 [RHEA:19865]
